One subsystem of AGORA2 Neisseria mucosa C102, a genome-scale metabolic model of Neisseria mucosa C102, version 2.01: 3 reactions and 1 gene.
Reactions are grouped by the subsystem they have in other AGORA2 strains.

- 7alpha,12alpha-Dihydroxy-3-oxochol-4-enoate <=> H2O + 12alpha-Hydroxy-3-oxochola-4,6-dienoate in the cytoplasm. 7alpha,12alpha-dihydroxy-3-oxochol-4-enoate hydro-lyase, encoded by WP_003746198.1.
- Glycodeoxycholic Acid + H2O => deoxycholic acid + Glycine + H+ in the periplasm. Glycodeoxycholate hydrolysis by bile salt hydrolase (EC 3.5.1.24), periplasmatic, no gene assigned.
- H2O + Taurodeoxycholic acid => deoxycholic acid + Taurine in the periplasm. Taurodeoxycholate hydrolysis by bile salt hydrolase (EC 3.5.1.24), periplasmatic, no gene assigned.

Subsystem: Bile acid metabolism